# Regulation of actin cytoskeleton - Cercocebus atys (sooty mangabey)
KEGG pathway caty04810
Organism: Cercocebus atys (sooty mangabey) (Eukaryotes > Animals > Mammals > Primates)
Genes are placed on KEGG's reference pathway by orthology. The organism may not use every step.
Class: Cellular Processes > Cell motility

Interactions and regulation (reference wiring, genes placed by orthology):
* Key: -> activation, -| inhibition, => induced expression, =| repressed expression, --- binding, -+- dissociation, ..> indirect effect, -/- lost interaction, ... state change.
* 1-Acyl-sn-glycerol 3-phosphate -> LPAR1 group (LPAR1, LPAR2, LPAR4, LPAR5)
* LPAR1 group -> GNA12/GNA13
* GNA12/GNA13 -> ARHGEF1/ARHGEF12
* ARHGEF1/ARHGEF12 -> RHOA
* RHOA -> ROCK1/ROCK2; DIAPH1/DIAPH2
* RHOA -| RAC1/RAC2/RAC3
* RAC1/RAC2/RAC3 -> IQGAP1/IQGAP3/IQGAP2; BAIAP2; PAK1 group (PAK1, PAK2, PAK3, PAK4, PAK5, PAK6)
* RAC1/RAC2/RAC3 -| the complex of ABI2 + NCKAP1/NCKAP1L + CYFIP2/CYFIP1
* PAK1 group phosphorylates ARHGEF6/ARHGEF7 and LIMK1/LIMK2
* PAK1 group -| MYLK2 group (MYLK2, MYLK3, MYLK, MYLK4) (phosphorylation)
* ARHGEF6/ARHGEF7 -> GIT1; RAC1/RAC2/RAC3
* ARHGEF6/ARHGEF7 -| ARHGEF1/ARHGEF12
* GIT1 -| PXN
* MYLK2 group phosphorylates MYL2 group (MYL2, MYL5, MYL7, MYL9, MYL10, MYL11, 105583964 [MYL12], 105583966 [MYL12])
* LIMK1/LIMK2 -| CFL1/CFL2/105599937 [CFL] (phosphorylation)
* the complex of ABI2 + NCKAP1/NCKAP1L + CYFIP2/CYFIP1 -| the complex of WASF1 + BRK1
* the complex of WASF1 + BRK1 -> ACTR2 group (ACTR2, ACTR3B, ACTR3, ARPC1B, ARPC1A, ARPC2, ARPC3, ARPC5L, ARPC5)
* BAIAP2 -> WASF2
* WASF2 -> ACTR2 group
* ROCK1/ROCK2 -> MYL2 group
* ROCK1/ROCK2 phosphorylates SLC9A1, PIP5K1B group (PIP5K1B, PIP5K1A, PIP5K1C, PIP4K2B, PIP4K2A, PIP4K2C, PIKFYVE) and LIMK1/LIMK2
* ROCK1/ROCK2 -| PPP1CC group (PPP1CC, PPP1CA, PPP1CB, PPP1R12A, PPP1R12B, PPP1R12C) (phosphorylation)
* PIP5K1B group is linked to VCL and ACTN1/ACTN4 via 1-Phosphatidyl-D-myo-inositol 4,5-bisphosphate/1-Phosphatidyl-1D-myo-inositol 3,4-bisphosphate
* SLC9A1 -> EZR/RDX/MSN
* PPP1CC group -| MYL2 group (dephosphorylation)
* DIAPH1/DIAPH2 -> PFN4 group (PFN4, PFN3, PFN1, PFN2)
* CXCL12 -> CXCR4
* CXCR4 -> GNA12/GNA13
* F2 -> F2R
* F2R -> GNA12/GNA13
* INS -> INSRR group (INSRR, EGFR, FGFR1, FGFR2, FGFR3, FGFR4, PDGFRA, PDGFRB)
* INSRR group -> SOS2/SOS1
* SOS2/SOS1 -> HRAS group (HRAS, KRAS, NRAS, RRAS, RRAS2, MRAS)
* HRAS group -> ARAF group (ARAF, BRAF, RAF1, MOS); PIK3CD group (PIK3CD, PIK3CB, PIK3CA, PIK3R2, PIK3R3, PIK3R1); ARHGEF6
* ARAF group phosphorylates MAP2K1/MAP2K2
* MAP2K1/MAP2K2 phosphorylates MAPK1/MAPK3
* MAPK1/MAPK3 -| ROCK1/ROCK2 (phosphorylation)
* ARHGEF6 -> RAC1/RAC2/RAC3
* EGF group (EGF, FGF1, FGF2, FGF5, FGF3, FGF4, FGF17, FGF18, FGF8, FGF16, FGF10, FGF7, FGF22, FGF9, FGF20, FGF19, FGF21, FGF23, PDGFA, PDGFB, PDGFD, PDGFC) -> INSRR group
* FN1 -> ITGA1 group (ITGA1, ITGA2, ITGA2B, ITGA3, ITGA4, ITGA5, ITGA6, ITGA7, ITGA8, ITGA9, ITGA10, ITGA11, ITGAV, ITGAL, ITGAM, ITGAX, ITGAD, ITGAE, ITGB1, ITGB2, ITGB3, ITGB4, ITGB5, ITGB6, ITGB7, ITGB8)
* ITGA1 group -> SRC; the complex of CRK/CRKL + BCAR1 + PTK2
* SRC phosphorylates ARHGAP35
* ARHGAP35 -| RHOA
* the complex of CRK/CRKL + BCAR1 + PTK2 -> DOCK1
* DOCK1 -> RAC1/RAC2/RAC3
* Acetylcholine -> BDKRB1 group (BDKRB1, BDKRB2, CHRM1, CHRM2, CHRM3, CHRM4, CHRM5)
* BDKRB1 group -> GNG12/105601524 [GNG12]
* GNG12/105601524 [GNG12] -> FGD1/FGD3; PAK1 group
* FGD1/FGD3 -> CDC42/105571986 [CDC42]
* CDC42/105571986 [CDC42] -> PAK1 group; IQGAP1/IQGAP3/IQGAP2; DIAPH3; WASL
* DIAPH3 -> BAIAP2
* BAIAP2 -> ENAH
* WASL -> ACTR2 group
* KNG1 -> BDKRB1 group
* C5 group (C5, C6, C7, C8A, C8B, C8G, C9) -> AKT3/AKT1/AKT2
* AKT3/AKT1/AKT2 -> RGCC (phosphorylation)
* RGCC -> RHOA
* VAV2 group (VAV2, VAV3, VAV1, TIAM1) is linked to PIK3CD group via Phosphatidylinositol-3,4,5-trisphosphate
* VAV2 group -> RAC1/RAC2/RAC3
* APC/APC2 -> SPATA13/ARHGEF4
* SPATA13/ARHGEF4 -> RAC1/RAC2/RAC3
* ACTG1/ACTB/105574978 [ACTB_G1] --- ACTR2 group
* CYRIA/CYRIB -| RAC1/RAC2/RAC3
* ACTG1/ACTB/105574978 [ACTB_G1] --- CFL1/CFL2/105599937 [CFL]; PFN4 group; TMSB4X/105592075 [TMSB4]
* SSH1/SSH3/SSH2 dephosphorylates CFL1/CFL2/105599937 [CFL]
* MYH11 group (MYH11, MYH9, MYH10, MYH14) --- ACTG1/ACTB/105574978 [ACTB_G1]; MYL2 group
* VCL is linked to PIP5K1B group via 1-Phosphatidyl-D-myo-inositol 4,5-bisphosphate/1-Phosphatidyl-1D-myo-inositol 3,4-bisphosphate
* PIP5K1B group -| SCIN/GSN

Genes:
* PIK3R2 (105571321): phosphatidylinositol 3-kinase regulatory subunit beta [K02649]
* EGF (105571434): pro-epidermal growth factor isoform X1 [K04357]
* CXCL12 (105571555): stromal cell-derived factor 1 isoform X1 [K10031]
* GNA12 (105571739): guanine nucleotide-binding protein subunit alpha-12 isoform X1 [K04346]
* PDGFA (105571784): platelet-derived growth factor subunit A isoform X1 [K04359]
* 105571986: cell division control protein 42 [K04393]
* MYH11 (105572211): myosin-11 isoform X1 [K10352]
* PDGFB (105572960): platelet-derived growth factor subunit B isoform X1 [K17386]
* BCAR1 (105572979): breast cancer anti-estrogen resistance protein 1 isoform X1 [K05726]
* GNA13 (105573047): guanine nucleotide-binding protein subunit alpha-13 isoform X1 [K04639]
* MYL2 (105573192): myosin regulatory light chain 2, ventricular/cardiac muscle isoform [K10351]
* ARPC3 (105573201): actin-related protein 2/3 complex subunit 3 [K05756]
* SSH1 (105573230): protein phosphatase Slingshot homolog 1 isoform X1 [K05766; EC 3.1.3.16, 3.1.3.48]
* PPP1CC (105573406): serine/threonine-protein phosphatase PP1-gamma catalytic subunit [K06269; EC 3.1.3.16]
* RHOA (105573691): transforming protein RhoA [K04513]
* ITGA9 (105573915): integrin alpha-9 [K06585]
* PAK6 (105574159): serine/threonine-protein kinase PAK 6 [K05735; EC 2.7.11.1]
* TMSB4X (105574712): thymosin beta-4 [K05764]
* CHRM3 (105574914): muscarinic acetylcholine receptor M3 [K04131]
* AKT3 (105574942): RAC-gamma serine/threonine-protein kinase isoform X1 [K04456; EC 2.7.11.1]
* 105574978: LOW QUALITY PROTEIN: actin-like [K05692]
* PAK2 (105575136): serine/threonine-protein kinase PAK 2 isoform X1 [K04410; EC 2.7.11.1]
* KNG1 (105575221): kininogen-1 isoform X1 [K03898]
* ITGB2 (105575545): integrin beta-2 isoform X1 [K06464]
* PPP1R12B (105575564): protein phosphatase 1 regulatory subunit 12B isoform X1 [K12329]
* TIAM1 (105575576): T-lymphoma invasion and metastasis-inducing protein 1 [K05731]
* LIMK2 (105575749): LIM domain kinase 2 isoform X1 [K05744; EC 2.7.11.1]
* MYH9 (105575799): myosin-9 [K10352]
* RAC2 (105575821): ras-related C3 botulinum toxin substrate 2 [K07860]
* ITGB6 (105576036): integrin beta-6 isoform X1 [K06589]
* ARPC5L (105576287): actin-related protein 2/3 complex subunit 5-like protein [K05754]
* ACTR2 (105576480): actin-related protein 2 isoform X1 [K17260]
* FGF5 (105576825): fibroblast growth factor 5 isoform X1 [K04358]
* ENAH (105576944): protein enabled homolog isoform X1 [K05746]
* HRAS (105577198): GTPase HRas isoform X1 [K02833]
* INS (105577261): insulin [K04526]
* FGF3 (105577303): fibroblast growth factor 3 [K04358]
* FGF4 (105577304): fibroblast growth factor 4 [K04358]
* FGF19 (105577305): fibroblast growth factor 19 [K22603]
* PPP1CA (105577361): serine/threonine-protein phosphatase PP1-alpha catalytic subunit [K06269; EC 3.1.3.16]
* SSH3 (105577362): protein phosphatase Slingshot homolog 3 isoform X1 [K05766; EC 3.1.3.16, 3.1.3.48]
* CFL1 (105577423): cofilin-1 isoform X1 [K05765]
* CHRM1 (105577528): muscarinic acetylcholine receptor M1 [K04129]
* ITGB4 (105577720): integrin beta-4 isoform X1 [K06525]
* FGFR2 (105577985): fibroblast growth factor receptor 2 isoform X1 [K05093; EC 2.7.10.1]
* DOCK1 (105578039): dedicator of cytokinesis protein 1 isoform X1 [K13708]
* PPP1CB (105578430): serine/threonine-protein phosphatase PP1-beta catalytic subunit isoform X1 [K06269; EC 3.1.3.16]
* PFN4 (105578536): profilin-4 [K05759]
* CYRIA (105578603): protein FAM49A [K27976]
* ROCK2 (105578625): rho-associated protein kinase 2 isoform X1 [K17388; EC 2.7.11.39]
* PAK1 (105578700): serine/threonine-protein kinase PAK 1 isoform X1 [K04409; EC 2.7.11.1]
* FGD3 (105578810): FYVE, RhoGEF and PH domain-containing protein 3 isoform X1 [K05722]
* FGF17 (105579245): fibroblast growth factor 17 isoform X1 [K04358]
* ITGA3 (105579450): integrin alpha-3 isoform X1 [K06482]
* PIP4K2B (105579530): phosphatidylinositol 5-phosphate 4-kinase type-2 beta [K00920; EC 2.7.1.149]
* ITGA6 (105579809): integrin alpha-6 isoform X1 [K06485]
* ITGA4 (105579895): integrin alpha-4 isoform X1 [K06483]
* NCKAP1 (105579906): nck-associated protein 1 isoform X1 [K05750]
* ITGAV (105579920): integrin alpha-V isoform X1 [K06487]
* ABI2 (105580069): abl interactor 2 isoform X1 [K05751]
* PIKFYVE (105580121): 1-phosphatidylinositol 3-phosphate 5-kinase isoform X1 [K00921; EC 2.7.1.150]
* FN1 (105580156): fibronectin isoform X1 [K05717]
* ARPC5 (105580226): actin-related protein 2/3 complex subunit 5 [K05754]
* ITGA5 (105580236): integrin alpha-5 [K06484]
* ITGB7 (105580282): integrin beta-7 isoform X1 [K06590]
* NCKAP1L (105580471): nck-associated protein 1-like [K05750]
* VAV2 (105580524): guanine nucleotide exchange factor VAV2 isoform X1 [K05730]
* C8G (105580594): complement component C8 gamma chain [K03999]
* PIK3CD (105580892): phosphatidylinositol 4,5-bisphosphate 3-kinase catalytic subunit delta isoform isoform X1 [K00922; EC 2.7.1.153]
* PPP1R12A (105581076): protein phosphatase 1 regulatory subunit 12A isoform X1 [K06270]
* PTK2 (105581292): focal adhesion kinase 1 [K05725; EC 2.7.10.2]
* WASF1 (105581361): wiskott-Aldrich syndrome protein family member 1 [K05753]
* CYFIP2 (105581560): cytoplasmic FMR1-interacting protein 2 isoform X1 [K05749]
* FGF18 (105581649): fibroblast growth factor 18 isoform X1 [K04358]
* FGFR4 (105581716): fibroblast growth factor receptor 4 isoform X1 [K05095; EC 2.7.10.1]
* PFN3 (105581725): profilin-3 [K05759]
* MYH10 (105581811): myosin-10 isoform X1 [K10352]
* FGF8 (105581863): fibroblast growth factor 8 isoform X1 [K04358]
* FGF16 (105581939): fibroblast growth factor 16 [K04358]
* PAK5 (105582086): serine/threonine-protein kinase PAK 7 isoform X1 [K05736; EC 2.7.11.1]
* MYLK2 (105582238): myosin light chain kinase 2, skeletal/cardiac muscle [K00907; EC 2.7.11.18]
* MYL9 (105582343): myosin regulatory light polypeptide 9 [K12755]
* SRC (105582359): proto-oncogene tyrosine-protein kinase Src isoform X1 [K05704; EC 2.7.10.2]
* ARHGEF12 (105582525): rho guanine nucleotide exchange factor 12 isoform X1 [K07532]
* PPP1R12C (105582740): protein phosphatase 1 regulatory subunit 12C isoform X1 [K17457]
* ACTN1 (105582877): alpha-actinin-1 isoform X1 [K05699]
* FGF23 (105582993): fibroblast growth factor 23 [K22428]
* LPAR5 (105583023): lysophosphatidic acid receptor 5 [K08390]
* PFN1 (105583310): profilin-1 [K05759]
* C9 (105583454): complement component C9 [K04000]
* C7 (105583469): complement component C7 [K03996]
* C6 (105583474): complement component C6 isoform X1 [K03995]
* FGF10 (105583515): fibroblast growth factor 10 [K04358]
* PIP4K2A (105583793): phosphatidylinositol 5-phosphate 4-kinase type-2 alpha isoform X1 [K00920; EC 2.7.1.149]
* ITGA8 (105583846): integrin alpha-8 isoform X1 [K06584]
* 105583964: myosin regulatory light chain 12B [K12757]
* 105583966: myosin regulatory light chain 12A isoform X1 [K12757]
* ROCK1 (105583987): rho-associated protein kinase 1 [K04514; EC 2.7.11.39]
* PIP5K1B (105584145): phosphatidylinositol 4-phosphate 5-kinase type-1 beta [K00889; EC 2.7.1.68]
* CRK (105584307): adapter molecule crk isoform X1 [K04438]
* RAC1 (105584356): ras-related C3 botulinum toxin substrate 1 isoform X1 [K04392]
* ARPC1B (105584379): actin-related protein 2/3 complex subunit 1B [K05757]
* ARPC1A (105584380): actin-related protein 2/3 complex subunit 1A [K05757]
* ITGAE (105584616): LOW QUALITY PROTEIN: integrin alpha-E [K06524]
* ACTR3B (105584768): actin-related protein 3B isoform X1 [K18584]
* ARHGEF7 (105584922): rho guanine nucleotide exchange factor 7 isoform X1 [K13710]
* KRAS (105585038): GTPase KRas isoform X1 [K07827]
* ITGA2B (105585282): integrin alpha-IIb isoform X1 [K06476]
* FGFR3 (105585485): fibroblast growth factor receptor 3 isoform X1 [K05094; EC 2.7.10.1]
* MYL5 (105585509): myosin light chain 5 isoform X1 [K12753]
* BRK1 (105585774): protein BRICK1 [K05752]
* RAF1 (105585803): RAF proto-oncogene serine/threonine-protein kinase isoform X1 [K04366; EC 2.7.11.1]
* MSN (105586167): moesin isoform X1 [K05763]
* PIK3CB (105586383): phosphatidylinositol 4,5-bisphosphate 3-kinase catalytic subunit beta isoform isoform X1 [K00922; EC 2.7.1.153]
* MRAS (105586388): ras-related protein M-Ras isoform X1 [K07831]
* SOS2 (105586728): son of sevenless homolog 2 [K03099]
* ARPC2 (105587073): actin-related protein 2/3 complex subunit 2 [K05758]
* ITGA7 (105587332): integrin alpha-7 isoform X1 [K06583]
* PIP4K2C (105587346): phosphatidylinositol 5-phosphate 4-kinase type-2 gamma [K00920; EC 2.7.1.149]
* DIAPH3 (105587361): protein diaphanous homolog 3 isoform X1 [K05745]
* RGCC (105587819): regulator of cell cycle RGCC [K26108]
* FGF7 (105588213): fibroblast growth factor 7 [K04358]
* VAV3 (105588248): guanine nucleotide exchange factor VAV3 isoform X1 [K05730]
* EGFR (105588269): epidermal growth factor receptor isoform X1 [K04361; EC 2.7.10.1]
* CYRIB (105588376): protein FAM49B isoform X1 [K27976]
* RAC3 (105588572): ras-related C3 botulinum toxin substrate 3 isoform X1 [K07861]
* ACTG1 (105588610): actin, cytoplasmic 2 [K05692]
* BAIAP2 (105588619): brain-specific angiogenesis inhibitor 1-associated protein 2 isoform X1 [K05627]
* RDX (105588719): radixin isoform X1 [K05762]
* PDGFD (105588762): platelet-derived growth factor D isoform X1 [K05450]
* EZR (105588897): ezrin isoform X1 [K08007]
* CFL2 (105589114): LOW QUALITY PROTEIN: cofilin-2 [K05765]
* MYLK3 (105589245): myosin light chain kinase 3 isoform X1 [K00907; EC 2.7.11.18]
* ITGB8 (105589534): integrin beta-8 isoform X1 [K06591]
* SCIN (105589600): adseverin [K05768]
* CHRM2 (105589633): muscarinic acetylcholine receptor M2 [K04130]
* BRAF (105589671): serine/threonine-protein kinase B-raf isoform X1 [K04365; EC 2.7.11.1]
* MYLK (105589789): myosin light chain kinase, smooth muscle isoform X1 [K00907; EC 2.7.11.18]
* ITGB5 (105589795): integrin beta-5 [K06588]
* PDGFRB (105589876): platelet-derived growth factor receptor beta isoform X1 [K05089; EC 2.7.10.1]
* PIP5K1A (105590224): phosphatidylinositol 4-phosphate 5-kinase type-1 alpha isoform X1 [K00889; EC 2.7.1.68]
* ACTR3 (105590323): actin-related protein 3 [K18584]
* CXCR4 (105590357): C-X-C chemokine receptor type 4 [K04189]
* ARAF (105590503): serine/threonine-protein kinase A-Raf [K08845; EC 2.7.11.1]
* APC (105590693): adenomatous polyposis coli protein isoform X1 [K02085]
* ITGB3 (105590709): integrin beta-3 isoform X1 [K06493]
* FGFR1 (105590801): fibroblast growth factor receptor 1 isoform X1 [K04362; EC 2.7.10.1]
* PXN (105590933): paxillin isoform X1 [K05760]
* GIT1 (105591551): ARF GTPase-activating protein GIT1 isoform X1 [K05737]
* SSH2 (105591555): protein phosphatase Slingshot homolog 2 isoform X1 [K05766; EC 3.1.3.16, 3.1.3.48]
* FGF22 (105591678): fibroblast growth factor 22 isoform X1 [K04358]
* APC2 (105591719): adenomatous polyposis coli protein 2 isoform X1 [K02085]
* PIP5K1C (105591788): phosphatidylinositol 4-phosphate 5-kinase type-1 gamma isoform X1 [K00889; EC 2.7.1.68]
* MAP2K2 (105591800): dual specificity mitogen-activated protein kinase kinase 2 isoform X1 [K04369; EC 2.7.12.2]
* VAV1 (105591875): proto-oncogene vav [K05730]
* SPATA13 (105591904): spermatogenesis-associated protein 13 isoform X1 [K05769]
* FGF9 (105591918): fibroblast growth factor 9 [K04358]
* PDGFRA (105592013): LOW QUALITY PROTEIN: platelet-derived growth factor receptor alpha [K04363; EC 2.7.10.1]
* DIAPH2 (105592066): protein diaphanous homolog 2 [K05741]
* 105592075: uncharacterized protein LOC105592075 [K05764]
* MOS (105592155): proto-oncogene serine/threonine-protein kinase mos [K04367; EC 2.7.11.1]
* ARHGEF6 (105592682): rho guanine nucleotide exchange factor 6 isoform X1 [K05729]
* CHRM4 (105592796): muscarinic acetylcholine receptor M4 [K04132]
* F2 (105592805): prothrombin isoform X1 [K01313; EC 3.4.21.5]
* ITGA10 (105592859): integrin alpha-10 isoform X1 [K06586]
* CYFIP1 (105592980): LOW QUALITY PROTEIN: cytoplasmic FMR1-interacting protein 1 [K05749]
* LIMK1 (105593347): LIM domain kinase 1 isoform X1 [K05743; EC 2.7.11.1]
* MYL10 (105593398): myosin regulatory light chain 10 isoform X1 [K12756]
* PAK4 (105594236): serine/threonine-protein kinase PAK 4 isoform X1 [K05734; EC 2.7.11.1]
* ACTN4 (105594457): alpha-actinin-4 isoform X1 [K05699]
* IQGAP3 (105594521): ras GTPase-activating-like protein IQGAP3 isoform X1 [K05767]
* INSRR (105594538): insulin receptor-related protein isoform X1 [K05086; EC 2.7.10.1]
* PIK3R3 (105594576): phosphatidylinositol 3-kinase regulatory subunit gamma isoform X1 [K02649]
* WASF2 (105594901): wiskott-Aldrich syndrome protein family member 2 [K05748]
* SLC9A1 (105594911): sodium/hydrogen exchanger 1 [K05742]
* CDC42 (105595026): cell division control protein 42 homolog isoform X1 [K04393]
* ARHGAP35 (105595194): rho GTPase-activating protein 35 [K05732]
* FGF21 (105595256): fibroblast growth factor 21 [K22429]
* RRAS (105595298): ras-related protein R-Ras [K07829]
* MYH14 (105595453): LOW QUALITY PROTEIN: myosin-14 [K10352]
* LPAR1 (105595544): lysophosphatidic acid receptor 1 isoform X1 [K04289]
* RRAS2 (105595718): ras-related protein R-Ras2 [K07830]
* FGF2 (105595795): fibroblast growth factor 2 [K18497]
* GNG12 (105595886): guanine nucleotide-binding protein G(I)/G(S)/G(O) subunit gamma-12 [K04347]
* C8B (105595979): complement component C8 beta chain isoform X1 [K03998]
* C8A (105595981): complement component C8 alpha chain [K03997]
* LPAR4 (105596153): lysophosphatidic acid receptor 4 [K04275]
* NRAS (105596344): GTPase NRas isoform X1 [K07828]
* MYLK4 (105596420): myosin light chain kinase family member 4 [K00907; EC 2.7.11.18]
* BDKRB2 (105596655): B2 bradykinin receptor [K03916]
* BDKRB1 (105596657): B1 bradykinin receptor [K03915]
* AKT1 (105596769): RAC-alpha serine/threonine-protein kinase isoform X1 [K04456; EC 2.7.11.1]
* MYL7 (105596911): myosin regulatory light chain 2, atrial isoform [K12754]
* ITGB1 (105597013): integrin beta-1 isoform X1 [K05719]
* SOS1 (105597205): son of sevenless homolog 1 isoform X1 [K03099]
* VCL (105597348): vinculin isoform X1 [K05700]
* PFN2 (105597363): profilin-2 isoform X1 [K05759]
* PIK3CA (105597716): LOW QUALITY PROTEIN: phosphatidylinositol 4,5-bisphosphate 3-kinase catalytic subunit alpha isoform [K00922; EC 2.7.1.153]
* PDGFC (105597890): platelet-derived growth factor C isoform X1 [K05450]
* AKT2 (105597977): RAC-beta serine/threonine-protein kinase isoform X1 [K04456; EC 2.7.11.1]
* ARHGEF1 (105598037): rho guanine nucleotide exchange factor 1 isoform X1 [K12330]
* ITGA2 (105598094): integrin alpha-2 isoform X1 [K06481]
* ITGA1 (105598098): LOW QUALITY PROTEIN: integrin alpha-1 [K06480]
* MAPK1 (105598233): mitogen-activated protein kinase 1 [K04371; EC 2.7.11.24]
* CRKL (105598246): crk-like protein [K04438]
* ACTB (105598339): actin, cytoplasmic 1 [K05692]
* PAK3 (105598444): serine/threonine-protein kinase PAK 3 isoform X1 [K05733; EC 2.7.11.1]
* WASL (105598511): neural Wiskott-Aldrich syndrome protein [K23612]
* FGD1 (105598634): FYVE, RhoGEF and PH domain-containing protein 1 [K05720]
* MAPK3 (105598850): mitogen-activated protein kinase 3 [K04371; EC 2.7.11.24]
* MYL11 (105599117): myosin regulatory light chain 2, skeletal muscle isoform [K12758]
* F2R (105599189): proteinase-activated receptor 1 [K03914]
* IQGAP2 (105599191): ras GTPase-activating-like protein IQGAP2 isoform X1 [K05767]
* PIK3R1 (105599262): phosphatidylinositol 3-kinase regulatory subunit alpha isoform X1 [K02649]
* ITGAM (105599606): integrin alpha-M isoform X1 [K06461]
* ITGAD (105599624): integrin alpha-D isoform X1 [K06594]
* ITGAX (105599647): integrin alpha-X [K06462]
* ITGAL (105599804): LOW QUALITY PROTEIN: integrin alpha-L [K05718]
* DIAPH1 (105599931): protein diaphanous homolog 1 isoform X1 [K05740]
* 105599937: cofilin-2 [K05765]
* FGF1 (105599949): fibroblast growth factor 1 isoform X1 [K18496]
* ARHGEF4 (105600113): rho guanine nucleotide exchange factor 4 isoform X1 [K05769]
* GSN (105600161): gelsolin isoform X1 [K05768]
* CHRM5 (105600623): muscarinic acetylcholine receptor M5 [K04133]
* ITGA11 (105600967): integrin alpha-11 isoform X1 [K06587]
* MAP2K1 (105601165): dual specificity mitogen-activated protein kinase kinase 1 [K04368; EC 2.7.12.2]
* IQGAP1 (105601189): ras GTPase-activating-like protein IQGAP1 [K16848]
* C5 (105601300): complement C5 [K03994]
* FGF20 (105601381): fibroblast growth factor 20 [K04358]
* 105601524: guanine nucleotide-binding protein G(I)/G(S)/G(O) subunit gamma-12 [K04347]
* LPAR2 (105601742): lysophosphatidic acid receptor 2 [K04291]

Compounds on the reference map, across all species:
1-Acyl-sn-glycerol 3-phosphate; Acetylcholine; 1-Phosphatidyl-D-myo-inositol 4,5-bisphosphate; Phosphatidylinositol-3,4,5-trisphosphate; 1-Phosphatidyl-1D-myo-inositol 3,4-bisphosphate

Related pathways:
* MAPK signaling pathway; Focal adhesion; Adherens junction
